Organism: Vibrio sinensis. Proteins placed by automatic annotation (unreviewed entries).

Sub-pathway: deamido-NAD(+) from nicotinate D-ribonucleotide
Step 1 of 1: nicotinate-nucleotide adenylyltransferase (EC 2.7.7.18). Genes: DZ860_14475 (A0A3A6QID8)
  nicotinate beta-D-ribonucleotide + ATP + H(+) = deamido-NAD(+) + diphosphate [RHEA:22860]

Sub-pathway: NAD(+) from deamido-NAD(+) (ammonia route)
Step 1 of 1: NAD(+) synthase (EC 6.3.1.5). Genes: nadE (DZ860_14480, A0A3A6QML9)
  deamido-NAD(+) + NH4(+) + ATP = AMP + diphosphate + NAD(+) + H(+) [RHEA:21188]

Sub-pathway: iminoaspartate from L-aspartate (oxidase route)
Step 1 of 1: L-aspartate oxidase (EC 1.4.3.16). Genes: DZ860_13170 (A0A3A6QE11)
  L-aspartate + O2 = iminosuccinate + H2O2 [RHEA:25876]

Sub-pathway: quinolinate from iminoaspartate
Step 1 of 1: quinolinate synthase (EC 2.5.1.72). Genes: nadA (DZ860_05670, A0A3A6QXJ9)
  iminosuccinate + dihydroxyacetone phosphate = quinolinate + phosphate + 2 H2O + H(+) [RHEA:25888]

Not placed at a step:
Other members. Genes: DZ860_12585 (A0A3A6QQI1)

Pathway: NAD(+) biosynthesis (cofactor biosynthesis) in Vibrio sinensis.
